# Viral life cycle - HIV-1 - Pituophis catenifer annectens (San Diego gophersnake)
KEGG pathway pcae03250
Organism: Pituophis catenifer annectens (San Diego gophersnake) (Eukaryotes > Animals > Reptiles > Squamata)
Derived from the reference map by orthology, which does not show that the pathway is active here.
Class: Genetic Information Processing > Information processing in viruses

Interactions and regulation (reference wiring, genes placed by orthology)
- HGS binds TSG101.
- PPIA binds TNPO3.
- TNPO3 binds CPSF7/CPSF6.
- CPSF7/CPSF6 binds TNPO3.
- TNPO3 binds PPIA.
- RAN binds XPO1.
- AFF4 binds CDK9, CCNT1/CCNT2 and MLLT1/MLLT3.
- CDK9 phosphorylates NELFA/NELFCD and SUPT4H1/SUPT5H.

Genes
- FURIN (139324136): furin [K01349; EC 3.4.21.75]
- CDK9 (139325560): (RefSeq) cyclin-dependent kinase 9 isoform X1 [K02211; EC 2.7.11.22, 2.7.11.23]
- PPIA (139323064): (RefSeq) peptidyl-prolyl cis-trans isomerase A [K03767; EC 5.2.1.8]
- CXCR4 (139327254): C-X-C chemokine receptor type 4 [K04189]
- EP300 (139319783): (RefSeq) histone acetyltransferase p300 [K04498; EC 2.3.1.48]
- CREBBP (139325496): (RefSeq) CREB-binding protein isoform X1 [K04498; EC 2.3.1.48]
- CD4 (139311027): T-cell surface glycoprotein CD4 [K06454]
- RAN (139321568): (RefSeq) GTP-binding nuclear protein Ran [K07936]
- PIN1 (139310794): peptidyl-prolyl cis-trans isomerase NIMA-interacting 1 [K09578; EC 5.2.1.8]
- MAP1B (139313276): microtubule-associated protein 1 [K10429]
- MAP1S (139317735): microtubule-associated protein 1 [K10429]
- MAP1A (139323893): microtubule-associated protein 1 [K10429]
- SMARCB1 (139321560): (RefSeq) SWI/SNF-related matrix-associated actin-dependent regulator of chromatin subfamily B member 1 isoform X1 [K11648]
- RGPD4 (139316492): E3 SUMO-protein ligase RanBP2 [K12172; EC 2.3.2.-]
- HGS (139312674): hepatocyte growth factor-regulated tyrosine kinase substrate [K12182]
- TSG101 (139309378): (RefSeq) tumor susceptibility gene 101 protein isoform X1 [K12183]
- CHMP4B (139315409): (RefSeq) charged multivesicular body protein 4b [K12194]
- CHMP4A (139324574): (RefSeq) charged multivesicular body protein 4a [K12194]
- CHMP6 (139310535): (RefSeq) charged multivesicular body protein 6 [K12195]
- VPS4B (139314836): vacuolar protein-sorting-associated protein 4 [K12196]
- VPS4A (139323763): vacuolar protein-sorting-associated protein 4 [K12196]
- XPO1 (139308596): (RefSeq) exportin-1 [K14290]
- NUP153 (139314801): nuclear pore complex protein Nup153 [K14296]
- CPSF7 (139308390): cleavage and polyadenylation specificity factor subunit 6/7 [K14398]
- CPSF6 (139319106): cleavage and polyadenylation specificity factor subunit 6/7 [K14398]
- 139317260: interferon-induced GTP-binding protein Mx [K14754]
- SUPT4H1 (139318730): transcription elongation factor SPT4 [K15171]
- SUPT5H (139320803): transcription elongation factor SPT5 [K15172]
- NELFA (139316111): negative elongation factor A [K15179]
- NELFCD (139315457): negative elongation factor C/D [K15181]
- AFF4 (139312493): AF4/FMR2 family member 4 [K15185]
- MLLT1 (139308408): (RefSeq) protein ENL [K15187]
- MLLT3 (139311168): (RefSeq) protein AF-9 [K15187]
- CCNT1 (139312784): cyclin T [K15188]
- CCNT2 (139319284): cyclin T [K15188]
- TNPO3 (139319735): transportin-3 [K15436]
- BICD2 (139312296): protein bicaudal D [K18739]
- 139312942: protein bicaudal D [K18739]
- BICD1 (139319105): protein bicaudal D [K18739]
- SAMHD1 (139315400): deoxynucleoside triphosphate triphosphohydrolase SAMHD1 [K22544; EC 3.1.5.-]
- PSIP1 (139313168): PC4 and SFRS1-interacting protein [K25057]
- SERINC5 (139311415): serine incorporator 5 [K25655]
- MDFIC (139319822): MyoD family inhibitor domain-containing protein [K27688]
